Organism: Arabidopsis thaliana
Source: MapMan bin assignment (PLAZA 5.0)

Genes assigned to this bin (7):
AT3G21790 AT4G15260 HYR1 UGT71B1 UGT71B5 UGT71B6 UGT71B8

MapMan bin: Phytohormone action > abscisic acid > conjugation and degradation > abscisic acid UDP-glycosyltransferase
Identifier: 11.1.3.1
Parent bin: Phytohormone action > abscisic acid > conjugation and degradation
